Organism: Trochodendron aralioides
Source: MapMan bin assignment (PLAZA 5.0)

Genes assigned to this bin (2):
- TAR623G1628
- TAR627G0588

MapMan bin: RNA processing > RNA surveillance > exosome complex > associated co-factor activities > exoribonuclease (RRP6L)
Identifier: 16.4.1.2.1
Parent bin: RNA processing > RNA surveillance > exosome complex > associated co-factor activities
